UMP biosynthesis via salvage pathway in Eubacterium callanderi

Class: Pyrimidine metabolism. Proteins placed by automatic annotation (unreviewed entries).

Sub-pathway: UMP from uracil
Step 1 of 1: uracil phosphoribosyltransferase (EC 2.4.2.9). Genes: upp (ELI_2707, E3GE78)
  UMP + diphosphate = 5-phospho-alpha-D-ribose 1-diphosphate + uracil [RHEA:13017]
